Organism: Aliiglaciecola LCG003, genome GCF_030316135.1 (Gammaproteobacteria); 3 of 4 orthologous groups of one pathway present.

- ProB, Glutamate 5-kinase (COG0263; EC 2.7.2.11): QR722_RS06625 (WP_286286438.1, 368 aa), QR722_RS18905 (WP_286284557.1, 365 aa)
  L-glutamate + ATP = L-glutamyl 5-phosphate + ADP
- ProA, Gamma-glutamyl phosphate reductase (COG0014; EC 1.2.1.41): QR722_RS06620 (WP_286286436.1, 415 aa), QR722_RS18900 (WP_286284556.1, 416 aa)
  L-glutamate 5-semialdehyde + phosphate + NADP(+) = L-glutamyl 5-phosphate + NADPH + H(+)
- ProC, Pyrroline-5-carboxylate reductase (COG0345; EC 1.5.1.2): QR722_RS15165 (WP_286283769.1, 273 aa)
  (1) L-proline + NAD(+) = (S)-1-pyrroline-5-carboxylate + NADH + 2 H(+). (2) L-proline + NADP(+) = (S)-1-pyrroline-5-carboxylate + NADPH + 2 H(+)
Not found in this genome: OCDMu (COG2423)

Pathway or system: Proline biosynthesis.
